Clusters of the STRING functional association network
Organism: Glycine max
Each line gives the genes, then the name.

LOC100782567, LOC547963, LOC100810850, PK3, ICL1-2, C6TGD9_SOYBN, C6TM03_SOYBN, H2D5S3_SOYBN, I1J4J6_SOYBN, I1JBJ2_SOYBN, I1JKC3_SOYBN, I1JMI9_SOYBN, I1JZP0_SOYBN, I1K089_SOYBN, I1K5Y5_SOYBN, I1KDM8_SOYBN, I1KIF0_SOYBN, I1KMC2_SOYBN, I1KQU5_SOYBN, I1KV22_SOYBN, I1KY39_SOYBN, I1L6N5_SOYBN, I1L964_SOYBN, I1LCQ1_SOYBN, I1LDJ1_SOYBN, I1LH25_SOYBN, I1LRQ4_SOYBN, ICL, I1LXZ7_SOYBN, I1M3L8_SOYBN, I1M5G8_SOYBN, I1MCU4_SOYBN, I1MJI9_SOYBN, I1MM08_SOYBN, MS, I1MUM8_SOYBN, I1MUZ7_SOYBN, I1N3M2_SOYBN, I1NH00_SOYBN, K7K4T0_SOYBN, K7KIY2_SOYBN, K7KTZ6_SOYBN, K7KYB1_SOYBN, K7LGW1_SOYBN, K7MR36_SOYBN, PPC1, PPC16, GmPEPC7, Mdh1 -> Malate metabolic process, and Pyruvate/Phosphoenolpyruvate kinase-like domain superfamily
LOC100782567, LOC547963, LOC100810850, ICL1-2, C6TGD9_SOYBN, C6TM03_SOYBN, H2D5S3_SOYBN, I1J4J6_SOYBN, I1JBJ2_SOYBN, I1JKC3_SOYBN, I1JMI9_SOYBN, I1JZP0_SOYBN, I1K089_SOYBN, I1KDM8_SOYBN, I1KIF0_SOYBN, I1KQU5_SOYBN, I1KV22_SOYBN, I1KY39_SOYBN, I1L6N5_SOYBN, I1LCQ1_SOYBN, I1LDJ1_SOYBN, I1LH25_SOYBN, I1LRQ4_SOYBN, ICL, I1LXZ7_SOYBN, I1M3L8_SOYBN, I1M5G8_SOYBN, I1MCU4_SOYBN, I1MJI9_SOYBN, I1MM08_SOYBN, MS, I1MUM8_SOYBN, I1MUZ7_SOYBN, I1N3M2_SOYBN, I1NH00_SOYBN, K7K4T0_SOYBN, K7KIY2_SOYBN, K7KTZ6_SOYBN, K7KYB1_SOYBN, K7LGW1_SOYBN, K7MR36_SOYBN, PPC1, Mdh1 -> Malate metabolic process, and Malate synthase
LOC100782567, LOC547963, LOC100810850, ICL1-2, C6TGD9_SOYBN, C6TM03_SOYBN, H2D5S3_SOYBN, I1J4J6_SOYBN, I1JBJ2_SOYBN, I1JMI9_SOYBN, I1JZP0_SOYBN, I1K089_SOYBN, I1KDM8_SOYBN, I1KIF0_SOYBN, I1KQU5_SOYBN, I1KV22_SOYBN, I1KY39_SOYBN, I1LH25_SOYBN, I1LRQ4_SOYBN, ICL, I1LXZ7_SOYBN, I1M3L8_SOYBN, I1M5G8_SOYBN, I1MJI9_SOYBN, I1MM08_SOYBN, MS, I1MUM8_SOYBN, I1N3M2_SOYBN, K7K4T0_SOYBN, K7KIY2_SOYBN, K7KTZ6_SOYBN, K7KYB1_SOYBN, K7LGW1_SOYBN, K7MR36_SOYBN, PPC1, Mdh1 -> Malate metabolic process, and Malate synthase
LOC100782567, LOC547963, LOC100810850, C6TGD9_SOYBN, H2D5S3_SOYBN, I1J4J6_SOYBN, I1JBJ2_SOYBN, I1JMI9_SOYBN, I1JZP0_SOYBN, I1KDM8_SOYBN, I1KIF0_SOYBN, I1KQU5_SOYBN, I1KV22_SOYBN, I1LH25_SOYBN, I1MM08_SOYBN, I1MUM8_SOYBN, I1N3M2_SOYBN, K7K4T0_SOYBN, K7KIY2_SOYBN, K7KTZ6_SOYBN, K7LGW1_SOYBN, K7MR36_SOYBN, PPC1, Mdh1 -> Malate metabolic process
LOC100782567, LOC547963, LOC100810850, C6TGD9_SOYBN, H2D5S3_SOYBN, I1JBJ2_SOYBN, I1JMI9_SOYBN, I1JZP0_SOYBN, I1KIF0_SOYBN, I1KV22_SOYBN, I1MUM8_SOYBN, I1N3M2_SOYBN, K7KIY2_SOYBN, K7LGW1_SOYBN, K7MR36_SOYBN, Mdh1 -> Malate metabolic process
LOC100782567, LOC547963, C6TGD9_SOYBN, I1JBJ2_SOYBN, I1JMI9_SOYBN, I1KIF0_SOYBN, I1KV22_SOYBN, I1MUM8_SOYBN, K7LGW1_SOYBN, K7MR36_SOYBN, Mdh1 -> Malate metabolic process
LOC100782567, I1JMI9_SOYBN, I1MUM8_SOYBN, K7LGW1_SOYBN, K7MR36_SOYBN, Mdh1 -> Mixed, incl. Malate dehydrogenase (NADP+) activity, and Fumarase C C-terminus
A0A0R0KPE1, I1KPE7_SOYBN, I1L4B6_SOYBN, K7MMR3_SOYBN, RPS11 -> Mixed, incl. Plectin/S10 domain, and Ribosomal_S17 N-terminal
ICL1-2, I1K089_SOYBN, I1LRQ4_SOYBN, ICL, I1MJI9_SOYBN, MS -> Malate synthase, and Phosphoenolpyruvate phosphomutase
I1L6N5_SOYBN, I1LCQ1_SOYBN, I1LDJ1_SOYBN, I1MCU4_SOYBN, I1MUZ7_SOYBN -> L-lactate dehydrogenase, and Malic enzyme, NAD binding domain
A0A0R0HL24, C6T9Y0_SOYBN, C6T9Z5_SOYBN, I1MV22_SOYBN, I1N5R9_SOYBN, I1N5S0_SOYBN -> Formate catabolic process, and Formyltetrahydrofolate deformylase, C-terminal hydrolase domain
A0A0R0IZ72, A0A0R0KWD4, LOC100776984, LOC100803036, I1J4W3_SOYBN, I1J6V7_SOYBN, I1JJN9_SOYBN, I1JV14_SOYBN, I1K9K7_SOYBN, Gmppc2, I1L4W3_SOYBN, I1LWM3_SOYBN, I1M6B8_SOYBN, K7K2T5_SOYBN, K7LCX4_SOYBN, K7LK37_SOYBN, K7MJI6_SOYBN -> Mixed, incl. Phosphoenolpyruvate carboxykinase, and Phosphoenolpyruvate carboxylase, Lys active site
A0A0R0IZ72, LOC100776984, I1J6V7_SOYBN, I1JJN9_SOYBN, I1JV14_SOYBN, Gmppc2, I1L4W3_SOYBN, I1M6B8_SOYBN, K7LCX4_SOYBN, K7LK37_SOYBN, K7MJI6_SOYBN -> Phosphoenolpyruvate carboxykinase, and Enolase, N-terminal
A0A0R0IZ72, I1JV14_SOYBN, Gmppc2, K7LCX4_SOYBN, K7MJI6_SOYBN -> Phosphoenolpyruvate carboxykinase, and PEP-utilising enzyme, active site
A0A0R0EQG6, A0A0R0EX60, A0A0R0HKH4, A0A0R0J220, K7KP97_SOYBN -> Mixed, incl. HpcH/HpaI aldolase/citrate lyase family, and L-lactate dehydrogenase activity
A0A0R0G5F6, A0A0R0JRZ0, A0A0R0KW91, A0A0R0L2M6, K7K0Z5_SOYBN, K7KCQ3_SOYBN -> Malic enzyme, NAD binding domain, and Phosphoenolpyruvate carboxylase
A0A0R0F5P6, LOC102662941, A0A0R0IMT3, A0A0R0KD34, C6TMM4_SOYBN, I1LA99_SOYBN, I1N8H9_SOYBN, K7KEU6_SOYBN, K7LR02_SOYBN, K7M629_SOYBN, K7MWZ1_SOYBN, K7N186_SOYBN, ICL1, MASY_SOYBN -> Mixed, incl. Aconitate hydratase activity, and Glyoxysome
A0A0R0IMT3, K7LR02_SOYBN, K7N186_SOYBN, ICL1, MASY_SOYBN -> Glyoxysome, and Aconitate hydratase activity
A0A0R0F5P6, C6TMM4_SOYBN, I1LA99_SOYBN, K7KEU6_SOYBN, K7M629_SOYBN -> Mixed, incl. STELLO-like, and deNEDDylase activity
A0A0R0HRM7, I1MNN7_SOYBN, I1NHY5_SOYBN, K7LAE0_SOYBN, K7LIY6_SOYBN -> Mixed, incl. Uncharacterised conserved protein UCP036920, phosphoglycerate mutase, plant X4/Y4, and Serine-pyruvate transaminase activity
A0A0R0HS10, A0A0R0L301, A0A0R0L6C3, K7KCF6_SOYBN, K7KX98_SOYBN, K7L4Q7_SOYBN -> Mixed, incl. Pyruvate, phosphate dikinase, and Malic enzyme, NAD binding domain
A0A0R0E8H5, LOC100527163, LOC100814972, LOC100806446, LOC100306411, A0A0R0J8K4, LOC100812658, LOC100818561, A0A0R4J336, LOC100810609, LOC100818276, LOC100787491, LOC100780260, A1YUN0_SOYBN, C6SXZ1_SOYBN, C6T2K0_SOYBN, C6T7F3_SOYBN, C6TBP8_SOYBN, C6TGC8_SOYBN, I1J5Q8_SOYBN, I1JE47_SOYBN, I1JI54_SOYBN, I1JLC7_SOYBN, I1JNF2_SOYBN, I1JPN3_SOYBN, I1K6H8_SOYBN, I1K855_SOYBN, I1KNB5_SOYBN, I1KUS8_SOYBN, I1KXP5_SOYBN, I1L1J8_SOYBN, I1L8Q5_SOYBN, I1LAB8_SOYBN, I1LDB6_SOYBN, I1LFT4_SOYBN, I1LLH3_SOYBN, I1LYZ7_SOYBN, I1LZ92_SOYBN, I1M119_SOYBN, I1M7Y3_SOYBN, I1MD11_SOYBN, I1MFD0_SOYBN, I1MFF9_SOYBN, IMPDH1, GS52, I1ML51_SOYBN, I1MWT4_SOYBN, I1N7N9_SOYBN, I1N933_SOYBN, I1NA44_SOYBN, I1NA97_SOYBN, I1NHU7_SOYBN, K7K3C2_SOYBN, K7KN24_SOYBN, K7LCU0_SOYBN, K7M0X6_SOYBN, K7MLJ5_SOYBN, K7MXR7_SOYBN -> Purine metabolism
A0A0R0E8H5, LOC100527163, LOC100814972, LOC100806446, LOC100306411, A0A0R0J8K4, LOC100812658, LOC100818561, A0A0R4J336, LOC100810609, LOC100818276, LOC100787491, LOC100780260, A1YUN0_SOYBN, C6SXZ1_SOYBN, C6T2K0_SOYBN, C6T7F3_SOYBN, C6TBP8_SOYBN, C6TGC8_SOYBN, I1J5Q8_SOYBN, I1JE47_SOYBN, I1JI54_SOYBN, I1JLC7_SOYBN, I1JNF2_SOYBN, I1K6H8_SOYBN, I1K855_SOYBN, I1KUS8_SOYBN, I1KXP5_SOYBN, I1L1J8_SOYBN, I1L8Q5_SOYBN, I1LAB8_SOYBN, I1LDB6_SOYBN, I1LFT4_SOYBN, I1LLH3_SOYBN, I1LYZ7_SOYBN, I1LZ92_SOYBN, I1M7Y3_SOYBN, I1MFD0_SOYBN, IMPDH1, GS52, I1ML51_SOYBN, I1MWT4_SOYBN, I1N7N9_SOYBN, I1N933_SOYBN, I1NA44_SOYBN, I1NA97_SOYBN, K7K3C2_SOYBN, K7MLJ5_SOYBN, K7MXR7_SOYBN -> Mixed, incl. AMP metabolic process, and GTP phosphohydrolase activity
A0A0R0E8H5, LOC100806446, LOC100306411, A0A0R0J8K4, LOC100812658, LOC100818561, A0A0R4J336, LOC100810609, LOC100818276, LOC100787491, LOC100780260, A1YUN0_SOYBN, C6T7F3_SOYBN, C6TBP8_SOYBN, C6TGC8_SOYBN, I1J5Q8_SOYBN, I1JE47_SOYBN, I1JI54_SOYBN, I1JLC7_SOYBN, I1JNF2_SOYBN, I1K6H8_SOYBN, I1K855_SOYBN, I1KUS8_SOYBN, I1KXP5_SOYBN, I1L1J8_SOYBN, I1L8Q5_SOYBN, I1LDB6_SOYBN, I1LFT4_SOYBN, I1LLH3_SOYBN, I1LYZ7_SOYBN, I1LZ92_SOYBN, I1M7Y3_SOYBN, I1MFD0_SOYBN, IMPDH1, GS52, I1ML51_SOYBN, I1N933_SOYBN, I1NA44_SOYBN, I1NA97_SOYBN, K7K3C2_SOYBN, K7MXR7_SOYBN -> Mixed, incl. AMP metabolic process, and GTP phosphohydrolase activity
A0A0R0E8H5, LOC100806446, LOC100812658, LOC100787491, LOC100780260, A1YUN0_SOYBN, C6TGC8_SOYBN, I1J5Q8_SOYBN, I1JE47_SOYBN, I1JI54_SOYBN, I1JNF2_SOYBN, I1K6H8_SOYBN, I1L1J8_SOYBN, I1LDB6_SOYBN, I1LFT4_SOYBN, I1LLH3_SOYBN, I1M7Y3_SOYBN, I1MFD0_SOYBN, IMPDH1, GS52, I1ML51_SOYBN, I1N933_SOYBN, K7MXR7_SOYBN -> GTP phosphohydrolase activity, and Purine biosynthesis
A0A0R0E8H5, LOC100806446, LOC100787491, LOC100780260, I1J5Q8_SOYBN, I1JE47_SOYBN, I1JI54_SOYBN, I1JNF2_SOYBN, I1K6H8_SOYBN, I1LFT4_SOYBN, I1LLH3_SOYBN, I1M7Y3_SOYBN, IMPDH1, GS52, I1N933_SOYBN, K7MXR7_SOYBN -> Purine biosynthesis, and GTP phosphohydrolase activity
A0A0R0E8H5, LOC100780260, I1JI54_SOYBN, I1JNF2_SOYBN, I1K6H8_SOYBN, I1LFT4_SOYBN, I1LLH3_SOYBN, I1M7Y3_SOYBN, IMPDH1, I1N933_SOYBN, K7MXR7_SOYBN -> Purine biosynthesis, and AICARFT/IMPCHase bienzyme
LOC100780260, I1JI54_SOYBN, I1JNF2_SOYBN, I1LLH3_SOYBN, I1M7Y3_SOYBN, I1N933_SOYBN -> De novo AMP biosynthetic process, and AICARFT/IMPCHase bienzyme
LOC100306411, LOC100818561, A0A0R4J336, LOC100818276, C6T7F3_SOYBN, C6TBP8_SOYBN, I1JLC7_SOYBN, I1K855_SOYBN, I1KXP5_SOYBN, I1LYZ7_SOYBN, I1LZ92_SOYBN, I1NA44_SOYBN, I1NA97_SOYBN, K7K3C2_SOYBN -> Purine nucleotide salvage, and Adenylate kinase subfamily
LOC100306411, LOC100818561, C6T7F3_SOYBN, C6TBP8_SOYBN, I1JLC7_SOYBN, I1K855_SOYBN, I1NA97_SOYBN, K7K3C2_SOYBN -> Purine nucleotide salvage, and Adenylate kinase, active site lid domain
I1JPN3_SOYBN, I1KNB5_SOYBN, I1M119_SOYBN, I1MD11_SOYBN, I1MFF9_SOYBN -> N6-mAMP deaminase activity, and Adenosine kinase
LOC100820622, LOC100790224, C6SYJ0_SOYBN, C6T3X1_SOYBN, C6THI7_SOYBN, I1JD92_SOYBN, I1JPV5_SOYBN, I1JQ20_SOYBN, I1JY66_SOYBN, I1KBD9_SOYBN, I1MI09_SOYBN, I1MLK6_SOYBN, K7KS20_SOYBN, K7N1I9_SOYBN, Q8GZU9_SOYBN, Q9XE60_SOYBN -> Deoxyribonucleotide biosynthetic process, and Adenylate kinase activity
LOC100820622, C6T3X1_SOYBN, C6THI7_SOYBN, I1JQ20_SOYBN, I1JY66_SOYBN, I1KBD9_SOYBN, I1MI09_SOYBN, I1MLK6_SOYBN, K7N1I9_SOYBN, Q8GZU9_SOYBN, Q9XE60_SOYBN -> Mixed, incl. Ribonucleoside-diphosphate reductase complex, and Ribonucleotide reductase, small chain
LOC100820622, I1JQ20_SOYBN, I1JY66_SOYBN, I1KBD9_SOYBN, Q8GZU9_SOYBN, Q9XE60_SOYBN -> ATP cone domain, and Ribonucleotide reductase, small chain
LOC100791647, A0A0R0FBZ7, LOC100500470, A0A0R0G596, A0A0R0GPR8, A0A0R0GQL8, LOC100806842, A0A0R0I0E5, LOC100787103, A0A0R0JMP6, A0A0R0KXU6, C6T4F9_SOYBN, C6TA28_SOYBN, I1J693_SOYBN, I1J6X4_SOYBN, I1JBI0_SOYBN, I1JJM2_SOYBN, I1JMI6_SOYBN, I1JQP4_SOYBN, I1K081_SOYBN, I1K0B7_SOYBN, I1K4X3_SOYBN, I1K641_SOYBN, I1KJD9_SOYBN, I1KJI7_SOYBN, I1KPS1_SOYBN, I1KTG2_SOYBN, I1KTT7_SOYBN, I1KWW6_SOYBN, I1KYV2_SOYBN, I1L011_SOYBN, I1L5R3_SOYBN, I1L966_SOYBN, I1LCQ5_SOYBN, I1LEN6_SOYBN, I1LLC6_SOYBN, I1LXW1_SOYBN, I1M384_SOYBN, I1MFP9_SOYBN, I1MJH0_SOYBN, I1MUP0_SOYBN, I1N6U6_SOYBN, I1NB98_SOYBN, I1NE76_SOYBN, K7K357_SOYBN, K7KFZ9_SOYBN, K7KK60_SOYBN, K7KP86_SOYBN, K7L4E8_SOYBN, K7LVH9_SOYBN, K7LZV4_SOYBN, K7M0S3_SOYBN, K7M4A7_SOYBN, K7MH71_SOYBN, K7MPZ4_SOYBN, K7MQF6_SOYBN, K7N4D6_SOYBN -> Pyrimidine nucleotide biosynthetic process, and Pyrimidine nucleoside metabolic process
A0A0R0FBZ7, A0A0R0GPR8, LOC100806842, LOC100787103, I1J693_SOYBN, I1J6X4_SOYBN, I1JJM2_SOYBN, I1JMI6_SOYBN, I1K0B7_SOYBN, I1K641_SOYBN, I1KJD9_SOYBN, I1KJI7_SOYBN, I1KPS1_SOYBN, I1KYV2_SOYBN, I1L011_SOYBN, I1L5R3_SOYBN, I1LLC6_SOYBN, I1LXW1_SOYBN, I1M384_SOYBN, I1MFP9_SOYBN, I1MUP0_SOYBN, I1N6U6_SOYBN, I1NB98_SOYBN, I1NE76_SOYBN, K7KFZ9_SOYBN, K7KK60_SOYBN, K7M0S3_SOYBN, K7M4A7_SOYBN, K7MPZ4_SOYBN, K7MQF6_SOYBN -> Mixed, incl. Pyrimidine nucleoside metabolic process, and Uridine kinase-like
LOC100806842, I1J693_SOYBN, I1J6X4_SOYBN, I1JJM2_SOYBN, I1JMI6_SOYBN, I1KJD9_SOYBN, I1KPS1_SOYBN, I1KYV2_SOYBN, I1L5R3_SOYBN, I1LLC6_SOYBN, I1MUP0_SOYBN, I1N6U6_SOYBN, K7KFZ9_SOYBN, K7M0S3_SOYBN, K7M4A7_SOYBN, K7MQF6_SOYBN -> Uridine kinase-like, and UMP-CMP kinase
LOC100806842, I1J6X4_SOYBN, I1JJM2_SOYBN, I1JMI6_SOYBN, I1KJD9_SOYBN, I1KYV2_SOYBN, I1L5R3_SOYBN, I1LLC6_SOYBN, I1N6U6_SOYBN, K7M0S3_SOYBN, K7M4A7_SOYBN -> UMP-CMP kinase, and Uridine kinase-like
LOC100806842, I1JMI6_SOYBN, I1KJD9_SOYBN, I1L5R3_SOYBN, I1LLC6_SOYBN, K7M0S3_SOYBN -> UMP-CMP kinase, and Orotate phosphoribosyltransferase
A0A0R0FBZ7, A0A0R0GPR8, LOC100787103, I1K0B7_SOYBN, I1K641_SOYBN, I1KJI7_SOYBN, I1L011_SOYBN, I1LXW1_SOYBN, I1M384_SOYBN, I1MFP9_SOYBN, I1NB98_SOYBN, I1NE76_SOYBN, K7KK60_SOYBN, K7MPZ4_SOYBN -> Pyrimidine nucleoside metabolic process, and Pyrimidine deoxyribonucleoside triphosphate metabolic process
